# Solute transport > carrier-mediated transport > MFS superfamily > sugar transporter (SUT/SUC)

Organism: Anthoceros agrestis
Source: MapMan bin assignment (PLAZA 5.0)

Genes assigned to this bin (2):
- AagrBONN_evm.TU.Sc2ySwM_117.1281
- AagrBONN_evm.TU.Sc2ySwM_362.2807

Identifier: 24.2.2.4
Parent bin: Solute transport > carrier-mediated transport > MFS superfamily
